Organism: Brevundimonas lenta. Proteins placed by automatic annotation (unreviewed entries).

Sub-pathway: glutathione from L-cysteine and L-glutamate
Step 2 of 2: glutathione synthase (EC 6.3.2.3). Genes: gshB (GGR12_000429, A0A7W6NNW8)
  gamma-L-glutamyl-L-cysteine + glycine + ATP = glutathione + ADP + phosphate + H(+) [RHEA:13557]

Pathway: glutathione biosynthesis (sulfur metabolism) in Brevundimonas lenta.
